Fructose and mannose metabolism in Streptomyces oceani SCSIO 02100
Subsystem of EMBL GEMs Streptomyces oceani SCSIO 02100, a genome-scale metabolic model of Streptomyces oceani SCSIO 02100. It holds 3 reactions and 7 genes.
The model file names no subsystems; reactions are grouped by the subsystem or pathway that their identifiers have in BiGG, VMH, KEGG or MetaCyc, so a group may be only a fragment of its pathway.

1. D Fructose 1 phosphate D glyceraldehyde 3 phosphate lyase, EC 4.1.2.13
   D-Fructose 1-phosphate ⇌ Dihydroxyacetone phosphate + D-Glyceraldehyde  (cytosol)
   Genes: WP_070195354.1

2. Mannose 1 phosphate guanylyltransferase, EC 2.7.7.13
   GTP + H+ + D-Mannose 1-phosphate → GDP-D-mannose + Diphosphate  (cytosol)
   Genes: WP_070195032.1 or WP_070195367.1 or WP_070196289.1 or WP_070199061.1

3. D sorbitol dehydrogenase  D fructose producing, EC 1.1.1.15
   NAD+ + D-Sorbitol → D-Fructose + H+ + NADH  (cytosol)
   Genes: WP_070195940.1 or WP_070196988.1

Genes: WP_070195354.1, WP_070195032.1, WP_070195367.1, WP_070196289.1, WP_070199061.1, WP_070195940.1, WP_070196988.1